Organism: Dioscorea dumetorum
Source: MapMan bin assignment (PLAZA 5.0)

Genes assigned to this bin (1):
- DDU879G0400

MapMan bin: Chromatin organisation > post-translational histone modification > histone arginine methylation > TDRD3-TOP3B methyl-arginine reader complex > topoisomerase component TOP3b
Identifier: 12.3.4.3.2
Parent bin: Chromatin organisation > post-translational histone modification > histone arginine methylation > TDRD3-TOP3B methyl-arginine reader complex
